Organism: Coffea canephora
Source: MapMan bin assignment (PLAZA 5.0)

Genes assigned to this bin (2):
- Cc00_g22320
- Cc10_g02130

MapMan bin: Vesicle trafficking > endocytic trafficking > ESCRT-mediated sorting > ESCRT-I complex > auxiliary VPS23-interacting component SH3P2
Identifier: 22.4.1.1.4
Parent bin: Vesicle trafficking > endocytic trafficking > ESCRT-mediated sorting > ESCRT-I complex
